EMBL GEMs Puniceibacterium sediminis DSM 29052: Arginine and proline metabolism
Organism: Puniceibacterium sediminis DSM 29052
36 reactions and 35 genes.
The model file names no subsystems; reactions are grouped by the subsystem or pathway that their identifiers have in BiGG, VMH, KEGG or MetaCyc, so a group may be only a fragment of its pathway.

- N2-Acetyl-L-ornithine + H2O → Acetate + Ornithine in the cytosol. Acetylornithine deacetylase (EC 3.5.1.16), encoded by WP_089269197.1.
- Carbamoyl phosphate + Ornithine ⇌ L-Citrulline + H+ + Phosphate in the cytosol. Ornithine carbamoyltransferase (EC 2.1.3.3), encoded by WP_089271024.1 or WP_089271647.1.
- L-Aspartate + ATP + L-Citrulline → AMP + N(omega)-(L-Arginino)succinate + H+ + Diphosphate in the cytosol. Argininosuccinate synthase (EC 6.3.4.5), encoded by WP_089269369.1.
- N(omega)-(L-Arginino)succinate ⇌ L-Arginine + Fumarate in the cytosol. Argininosuccinate lyase (EC 4.3.2.1), encoded by WP_089269460.1.
- L-Arginine + H+ → Agmatine + CO2 in the cytosol. Arginine decarboxylase (EC 4.1.1.19), encoded by WP_089271361.1 or WP_089271553.1.
- Agmatine + H2O → Putrescine + Urea in the cytosol. Agmatinase (EC 3.5.3.11), encoded by WP_089269752.1 or WP_089271016.1.
- 2-Oxoglutarate + Putrescine → 4-Aminobutanal + L-Glutamate in the cytosol. Putrescine Transaminase (EC 2.6.1.82), no gene assigned.
- 4-Aminobutanal + H2O + NAD+ → 4-Aminobutanoate + 2 H+ + NADH in the cytosol. Aminobutyraldehyde dehydrogenase (EC 1.2.1.3), encoded by WP_089269858.1 or WP_089272220.1.
- 4-Aminobutanoate + 2-Oxoglutarate → L-Glutamate + Succinic semialdehyde in the cytosol. 4-aminobutyrate transaminase (EC 2.6.1.19), no gene assigned.
- Acetyl-CoA + L-Glutamate → N-Acetyl-L-glutamate + CoA + H+ in the cytosol. N-acetylglutamate synthase (EC 2.3.1.1), encoded by WP_089269558.1.
- N-Acetyl-L-glutamate + ATP → N-Acetyl-L-glutamyl 5-phosphate + ADP in the cytosol. Acetylglutamate kinase (EC 2.7.2.8), encoded by WP_089270667.1.
- N-Acetyl-L-glutamate 5-semialdehyde + NADP+ + Phosphate ⇌ N-Acetyl-L-glutamyl 5-phosphate + H+ + NADPH in the cytosol. N-acetyl-g-glutamyl-phosphate reductase (EC 1.2.1.38), no gene assigned.
- N2-Acetyl-L-ornithine + 2-Oxoglutarate ⇌ N-Acetyl-L-glutamate 5-semialdehyde + L-Glutamate in the cytosol. Acetylornithine transaminase (EC 2.6.1.11), encoded by WP_089271649.1.
- N-Acetyl-L-glutamate 5-semialdehyde + H2O → Acetate + L-Glutamate 5-semialdehyde in the cytosol. N-acetylornithine deacetylase, encoded by WP_089269197.1.
- L-Glutamate 5-semialdehyde → 1-Pyrroline-5-carboxylate + H+ + H2O in the cytosol. L-glutamate 5-semialdehyde dehydratase (spontaneous), spontaneous (no gene).
- 1-Pyrroline-5-carboxylate + 2 H2O + NAD+ → L-Glutamate + H+ + NADH in the cytosol. 1-pyrroline-5-carboxylate dehydrogenase (EC 1.5.1.12), encoded by WP_089271145.1.
- ATP + L-Glutamate → ADP + L-Glutamate 5-phosphate in the cytosol. Glutamate 5-kinase (EC 2.7.2.11), encoded by WP_089271481.1.
- L-Glutamate 5-phosphate + H+ + NADPH → L-Glutamate 5-semialdehyde + NADP+ + Phosphate in the cytosol. Glutamate-5-semialdehyde dehydrogenase (EC 1.2.1.41), encoded by WP_089271479.1.
- 1-Pyrroline-5-carboxylate + 2 H+ + NADPH → NADP+ + L-Proline in the cytosol. Pyrroline-5-carboxylate reductase (EC 1.5.1.2), encoded by WP_089269491.1 or WP_089270736.1.
- FAD + L-Proline → 1-Pyrroline-5-carboxylate + FADH2 + H+ in the cytosol. Proline dehydrogenase (EC 1.5.99.8), encoded by WP_089271145.1.
- 1-Pyrroline-5-carboxylate + 2 H+ + NADH → NAD+ + L-Proline in the cytosol. Pyrroline-5-carboxylate reductase(nadh) (EC 1.5.99.8), encoded by WP_089270736.1.
- H2O + NAD+ + Succinic semialdehyde → 2 H+ + NADH + Succinate in the cytosol. Succinate-semialdehyde dehydrogenase (NAD) (EC 1.2.1.24), encoded by WP_089269518.1 or WP_089273043.1.
- H2O + NADP+ + Succinic semialdehyde → 2 H+ + NADPH + Succinate in the cytosol. Succinate-semialdehyde dehydrogenase (NADP) (EC 1.2.1.79), encoded by WP_089269518.1 or WP_089270692.1 or WP_089271000.1 or WP_089271890.1 or WP_089273043.1.
- L-Arginine + Pyruvate ⇌ L-Alanine + 2-Oxoarginine in the cytosol. L Arginine pyruvate transaminase (EC 2.6.1.84), encoded by WP_089269729.1.
- H+ + 2-Oxoarginine → CO2 + 4-Guanidinobutanal in the cytosol. Oxoarginine decarboxylase (EC 4.1.1.75), no gene assigned.
- H2O + NAD+ + 4-Guanidinobutanal → 2 H+ + NADH + 4 Guanidinobutanoate in the cytosol. 4 Guanidinobutanoate (EC 1.2.1.54), encoded by WP_089272335.1.
- H2O + 4 Guanidinobutanoate → 4-Aminobutanoate + Urea in the cytosol. 4-Guanidinobutanoate amidinohydrolase (EC 3.5.3.7), encoded by WP_089269079.1.
- L-Arginine + Succinyl-CoA → CoA + H+ + N2-Succinyl-L-arginine in the cytosol. Arginine succinyltransferase (EC 2.3.1.109), no gene assigned.
- 2 H+ + 2 H2O + N2-Succinyl-L-arginine → CO2 + 2 Ammonium + N2-Succinyl-L-ornithine in the cytosol. Succinylarginine dihydrolase (EC 3.5.3.23), encoded by WP_089271649.1.
- 2-Oxoglutarate + N2-Succinyl-L-ornithine → L-Glutamate + N2-Succinyl-L-glutamate 5-semialdehyde in the cytosol. Succinylornithine transaminase (EC 2.6.1.81), encoded by WP_089271649.1.
- H2O + NAD+ + N2-Succinyl-L-glutamate 5-semialdehyde → 2 H+ + NADH + N2-Succinyl-L-glutamate in the cytosol. Succinylglutamic semialdehyde dehydrogenase (EC 1.2.1.71), encoded by WP_089271000.1.
- H2O + N2-Succinyl-L-glutamate → L-Glutamate + Succinate in the cytosol. Succinylglutamate desuccinylase (EC 3.5.1.96), no gene assigned.
- Ornithine → Ammonium + L-Proline in the cytosol. Ornithine cyclodeaminase (EC 4.3.1.12), encoded by WP_089269442.1 or WP_089270855.1 or WP_089273855.1.
- 2-Oxoglutarate + Ornithine → L-Glutamate + L-Glutamate 5-semialdehyde in the cytosol. Ornithine transaminase (EC 2.6.1.13), encoded by WP_089271649.1.
- H2O + L-Prolinylglycine → Glycine + L-Proline in the cytosol. Aminopeptidase (pro-gly), encoded by WP_089268722.1 or WP_089269077.1 or WP_089269743.1.
- 2 ATP + L-Glutamine + H2O + Bicarbonate → 2 ADP + Carbamoyl phosphate + L-Glutamate + 2 H+ + Phosphate in the cytosol. Carbamoyl-phosphate synthase (glutamine-hydrolysing) (EC 6.3.5.5), encoded by WP_089269887.1 or WP_089273421.1 or (WP_089269887.1 and WP_089273421.1).

Genes: WP_089269858.1, WP_089272220.1, WP_089270667.1, WP_089269558.1, WP_089269197.1, WP_089271649.1, WP_089269752.1, WP_089271016.1, WP_089268722.1, WP_089269077.1, WP_089269743.1, WP_089271361.1, WP_089271553.1, WP_089269460.1, WP_089269369.1, WP_089269729.1, WP_089269887.1, WP_089273421.1, WP_089271479.1, WP_089272335.1, WP_089271481.1, WP_089269079.1, WP_089271024.1, WP_089271647.1, WP_089269442.1, WP_089270855.1, WP_089273855.1, WP_089271145.1, WP_089269491.1, WP_089270736.1, WP_089271000.1, WP_089269518.1, WP_089273043.1, WP_089270692.1, WP_089271890.1